# Ascorbate and aldarate metabolism - Pochonia chlamydosporia
KEGG pathway pchm00053
Organism: Pochonia chlamydosporia (Eukaryotes > Fungi > Ascomycetes > Sordariomycetes)
Derived from the reference map by orthology, which does not show that the pathway is active here.
Only part of this genome's gene assignments is listed here.
Class: Metabolism > Carbohydrate metabolism

UDP-GlcA/GalA biosynthesis, UDP-Glc => UDP-GlcA => UDP-GalA (module M00999, complete in this genome):
Step 1: UDP-glucose => UDP-glucuronate. UDP-glucose + H2O + 2 NAD+ <=> UDP-glucuronate + 2 NADH + 2 H+ (R00286, EC 1.1.1.22). Catalysed by UDPglucose 6-dehydrogenase: VFPPC_07195.
Step 2: UDP-glucuronate <=> UDP-D-galacturonate (R01385, EC 5.1.3.6). Catalysed by UDP-glucuronate 4-epimerase: VFPPC_05291.

Further reactions:
- D-Glucuronate <=> L-Gulonate. L-Gulonate + NADP+ <=> D-Glucuronate + NADPH + H+ (R01481, EC 1.1.1.2). Catalysed by alcohol dehydrogenase (NADP+): VFPPC_02157, VFPPC_05715, VFPPC_06384, VFPPC_16715.
- L-Gulonate <=> L-Gulono-1,4-lactone. L-Gulono-1,4-lactone + H2O <=> L-Gulonate (R02933, EC 3.1.1.17). Catalysed by gluconolactonase: VFPPC_05309.
- myo-Inositol => D-Glucuronate. myo-Inositol + Oxygen <=> D-Glucuronate + H2O (R01184, EC 1.13.99.1). Catalysed by inositol oxygenase: VFPPC_05444.
- D-Glucuronolactone <=> D-Glucarate. D-Glucuronolactone + NAD+ + 2 H2O <=> D-Glucarate + NADH + H+ (R02957, EC 1.2.1.3). Catalysed by aldehyde dehydrogenase (NAD+): VFPPC_00069, VFPPC_00882, VFPPC_02061, VFPPC_02636, VFPPC_04116, VFPPC_07157, VFPPC_09723, VFPPC_13519, VFPPC_16708, VFPPC_16943.
- 2,5-Dioxopentanoate <=> 2-Oxoglutarate. 2,5-Dioxopentanoate + NADP+ + H2O <=> 2-Oxoglutarate + NADPH + H+ (R00264, EC 1.2.1.3). Catalysed by aldehyde dehydrogenase (NAD+): VFPPC_00069, VFPPC_00882, VFPPC_02061, VFPPC_02636, VFPPC_04116, VFPPC_07157, VFPPC_09723, VFPPC_13519, VFPPC_16708, VFPPC_16943.
- D-Arabinono-1,4-lactone => Dehydro-D-arabinono-1,4-lactone. D-Arabinono-1,4-lactone + Oxygen <=> Dehydro-D-arabinono-1,4-lactone + Hydrogen peroxide (R02715, EC 1.1.3.37). Catalysed by D-arabinono-1,4-lactone oxidase: VFPPC_08578, VFPPC_12354.

Modules complete in this genome:
- UDP-GlcA/GalA biosynthesis, UDP-Glc => UDP-GlcA => UDP-GalA (M00999)
